Organism: Marchantia polymorpha
Source: MapMan bin assignment (MapMan store resource 538)

Genes assigned to this bin (1):
- mapoly0124s0016

MapMan bin: Solute transport > carrier-mediated transport > MOP superfamily > lipid-linked oligosaccharide transporter (RFT)
Identifier: 24.2.4.2
Parent bin: Solute transport > carrier-mediated transport > MOP superfamily
